# OPUNC04G24910 targets

Organism: Oryza punctata
Source: PlantRegMap
Method: promoter scan with the factor's binding motif, no further support

Genes with the motif in their promoter (680):
EPlOPUG00000000209, EPlOPUG00000000223, EPlOPUG00000000286, EPlOPUG00000000533, EPlOPUG00000000688, EPlOPUG00000000830, EPlOPUG00000000831, EPlOPUG00000001296, EPlOPUG00000001365, EPlOPUG00000001639, EPlOPUG00000001690, EPlOPUG00000002018, EPlOPUG00000002081, EPlOPUG00000002181, EPlOPUG00000002391, EPlOPUG00000002408, EPlOPUG00000002409, EPlOPUG00000002427, EPlOPUG00000002515, EPlOPUG00000002920, EPlOPUG00000003125, EPlOPUG00000003166, EPlOPUG00000003581, EPlOPUG00000003596, EPlOPUG00000003702,
EPlOPUG00000003793, EPlOPUG00000003973, EPlOPUG00000004075, EPlOPUG00000004629, EPlOPUG00000004630, EPlOPUG00000004631, EPlOPUG00000004661, EPlOPUG00000004667, EPlOPUG00000004687, EPlOPUG00000005012, EPlOPUG00000005069, EPlOPUG00000005185, OPUNC01G00170, OPUNC01G00730, OPUNC01G01060, OPUNC01G01530, OPUNC01G01770, OPUNC01G01970, OPUNC01G03960, OPUNC01G03970, OPUNC01G04460, OPUNC01G04590, OPUNC01G04920, OPUNC01G05530, OPUNC01G05930,
OPUNC01G06170, OPUNC01G07760, OPUNC01G07790, OPUNC01G08110, OPUNC01G08250, OPUNC01G08310, OPUNC01G08630, OPUNC01G09940, OPUNC01G09970, OPUNC01G10600, OPUNC01G11040, OPUNC01G11130, OPUNC01G11450, OPUNC01G11460, OPUNC01G13500, OPUNC01G14490, OPUNC01G15250, OPUNC01G16110, OPUNC01G16240, OPUNC01G16610, OPUNC01G17050, OPUNC01G18060, OPUNC01G18110, OPUNC01G18460, OPUNC01G19320,
OPUNC01G19920, OPUNC01G20180, OPUNC01G20460, OPUNC01G21540, OPUNC01G21550, OPUNC01G21560, OPUNC01G22330, OPUNC01G22600, OPUNC01G22920, OPUNC01G23690, OPUNC01G25190, OPUNC01G25520, OPUNC01G25830, OPUNC01G25890, OPUNC01G26750, OPUNC01G27020, OPUNC01G27030, OPUNC01G28240, OPUNC01G28660, OPUNC01G28710, OPUNC01G30480, OPUNC01G31020, OPUNC01G33380, OPUNC01G34060, OPUNC01G34640,
OPUNC01G34970, OPUNC01G35030, OPUNC01G36110, OPUNC01G37100, OPUNC01G38060, OPUNC01G38220, OPUNC01G38920, OPUNC01G39420, OPUNC01G39710, OPUNC01G39750, OPUNC01G39900, OPUNC01G40320, OPUNC01G40400, OPUNC01G40570, OPUNC01G40900, OPUNC01G41280, OPUNC01G41900, OPUNC01G42280, OPUNC01G44240, OPUNC02G00100, OPUNC02G00180, OPUNC02G00300, OPUNC02G00680, OPUNC02G01640, OPUNC02G02900,
OPUNC02G03250, OPUNC02G04030, OPUNC02G04510, OPUNC02G04770, OPUNC02G04880, OPUNC02G06170, OPUNC02G06180, OPUNC02G06220, OPUNC02G06720, OPUNC02G07450, OPUNC02G08930, OPUNC02G09670, OPUNC02G10440, OPUNC02G10900, OPUNC02G10940, OPUNC02G10970, OPUNC02G11160, OPUNC02G11510, OPUNC02G11940, OPUNC02G13590, OPUNC02G13910, OPUNC02G14680, OPUNC02G15440, OPUNC02G15970, OPUNC02G15980,
OPUNC02G16260, OPUNC02G16320, OPUNC02G16630, OPUNC02G16670, OPUNC02G17070, OPUNC02G18860, OPUNC02G19140, OPUNC02G19380, OPUNC02G20810, OPUNC02G21540, OPUNC02G21770, OPUNC02G21780, OPUNC02G22600, OPUNC02G22820, OPUNC02G23960, OPUNC02G25590, OPUNC02G28440, OPUNC02G28570, OPUNC02G29210, OPUNC02G30290, OPUNC02G31990, OPUNC02G32490, OPUNC02G33170, OPUNC02G33200, OPUNC02G35230,
OPUNC03G01790, OPUNC03G01990, OPUNC03G02120, OPUNC03G02430, OPUNC03G02440, OPUNC03G02450, OPUNC03G02650, OPUNC03G02800, OPUNC03G03710, OPUNC03G03980, OPUNC03G04260, OPUNC03G05120, OPUNC03G05660, OPUNC03G05870, OPUNC03G06120, OPUNC03G06590, OPUNC03G06900, OPUNC03G07370, OPUNC03G07430, OPUNC03G07550, OPUNC03G07800, OPUNC03G08420, OPUNC03G08600, OPUNC03G09170, OPUNC03G09280,
OPUNC03G09610, OPUNC03G10720, OPUNC03G11110, OPUNC03G11300, OPUNC03G11320, OPUNC03G11330, OPUNC03G11420, OPUNC03G11650, OPUNC03G11870, OPUNC03G12070, OPUNC03G12300, OPUNC03G12430, OPUNC03G12990, OPUNC03G13810, OPUNC03G14640, OPUNC03G17010, OPUNC03G17560, OPUNC03G17870, OPUNC03G18030, OPUNC03G19150, OPUNC03G19420, OPUNC03G19430, OPUNC03G20130, OPUNC03G21990, OPUNC03G23710,
OPUNC03G25040, OPUNC03G25520, OPUNC03G25530, OPUNC03G25590, OPUNC03G25850, OPUNC03G26940, OPUNC03G28600, OPUNC03G29390, OPUNC03G29430, OPUNC03G29510, OPUNC03G30200, OPUNC03G30210, OPUNC03G30460, OPUNC03G30670, OPUNC03G31010, OPUNC03G31030, OPUNC03G31110, OPUNC03G32030, OPUNC03G33560, OPUNC03G34930, OPUNC03G35170, OPUNC03G35530, OPUNC03G36090, OPUNC03G36420, OPUNC03G37350,
OPUNC03G37370, OPUNC03G37400, OPUNC03G37460, OPUNC03G37860, OPUNC03G38350, OPUNC03G38450, OPUNC04G00260, OPUNC04G00760, OPUNC04G01180, OPUNC04G01350, OPUNC04G02140, OPUNC04G02370, OPUNC04G02480, OPUNC04G03350, OPUNC04G03640, OPUNC04G04040, OPUNC04G04430, OPUNC04G05040, OPUNC04G05610, OPUNC04G06700, OPUNC04G06710, OPUNC04G06790, OPUNC04G06970, OPUNC04G08010, OPUNC04G08050,
OPUNC04G08160, OPUNC04G08450, OPUNC04G08490, OPUNC04G08940, OPUNC04G09880, OPUNC04G10140, OPUNC04G10330, OPUNC04G10530, OPUNC04G10540, OPUNC04G11390, OPUNC04G11740, OPUNC04G12330, OPUNC04G12480, OPUNC04G12610, OPUNC04G13000, OPUNC04G13670, OPUNC04G14540, OPUNC04G14570, OPUNC04G16460, OPUNC04G17630, OPUNC04G18250, OPUNC04G18260, OPUNC04G18460, OPUNC04G18880, OPUNC04G19350,
OPUNC04G19460, OPUNC04G21350, OPUNC04G21820, OPUNC04G22260, OPUNC04G22610, OPUNC04G23730, OPUNC04G23870, OPUNC04G24150, OPUNC04G24760, OPUNC04G24780, OPUNC04G25270, OPUNC04G25560, OPUNC04G26450, OPUNC04G26720, OPUNC04G27780, OPUNC04G28420, OPUNC05G01310, OPUNC05G01330, OPUNC05G01940, OPUNC05G02200, OPUNC05G03140, OPUNC05G03330, OPUNC05G04810, OPUNC05G05160, OPUNC05G05440,
OPUNC05G05700, OPUNC05G07260, OPUNC05G07380, OPUNC05G07920, OPUNC05G08290, OPUNC05G08730, OPUNC05G09200, OPUNC05G09440, OPUNC05G09510, OPUNC05G10010, OPUNC05G10820, OPUNC05G11590, OPUNC05G11710, OPUNC05G11940, OPUNC05G12020, OPUNC05G12030, OPUNC05G12080, OPUNC05G12770, OPUNC05G12990, OPUNC05G13140, OPUNC05G13190, OPUNC05G13430, OPUNC05G15430, OPUNC05G16310, OPUNC05G16710,
OPUNC05G16950, OPUNC05G17030, OPUNC05G17120, OPUNC05G17230, OPUNC05G17910, OPUNC05G18210, OPUNC05G18300, OPUNC05G18840, OPUNC05G19320, OPUNC05G19560, OPUNC05G19580, OPUNC05G19590, OPUNC05G19790, OPUNC05G19940, OPUNC05G21730, OPUNC05G22780, OPUNC05G22820, OPUNC05G23370, OPUNC05G23870, OPUNC05G23920, OPUNC05G24430, OPUNC06G00030, OPUNC06G00430, OPUNC06G00520, OPUNC06G00630,
OPUNC06G00960, OPUNC06G01680, OPUNC06G02320, OPUNC06G02490, OPUNC06G02510, OPUNC06G02520, OPUNC06G02530, OPUNC06G02650, OPUNC06G03100, OPUNC06G03980, OPUNC06G04460, OPUNC06G05140, OPUNC06G05520, OPUNC06G05530, OPUNC06G06140, OPUNC06G07270, OPUNC06G07780, OPUNC06G08000, OPUNC06G08200, OPUNC06G09580, OPUNC06G10690, OPUNC06G11340, OPUNC06G11360, OPUNC06G11370, OPUNC06G11780,
OPUNC06G12030, OPUNC06G12330, OPUNC06G12930, OPUNC06G13050, OPUNC06G14370, OPUNC06G15520, OPUNC06G15740, OPUNC06G16650, OPUNC06G16750, OPUNC06G17140, OPUNC06G17300, OPUNC06G18520, OPUNC06G19370, OPUNC06G19500, OPUNC06G19940, OPUNC06G19980, OPUNC06G20420, OPUNC06G20520, OPUNC06G20860, OPUNC06G21070, OPUNC06G21410, OPUNC06G21470, OPUNC06G21830, OPUNC06G22280, OPUNC06G23420,
OPUNC06G23430, OPUNC06G23540, OPUNC06G23890, OPUNC06G24030, OPUNC06G24100, OPUNC06G24120, OPUNC06G24840, OPUNC06G25310, OPUNC06G25870, OPUNC07G00200, OPUNC07G01690, OPUNC07G01950, OPUNC07G02510, OPUNC07G02630, OPUNC07G03300, OPUNC07G03680, OPUNC07G04760, OPUNC07G05200, OPUNC07G05340, OPUNC07G05370, OPUNC07G05430, OPUNC07G05470, OPUNC07G05880, OPUNC07G06960, OPUNC07G06980,
OPUNC07G07340, OPUNC07G07470, OPUNC07G07480, OPUNC07G07550, OPUNC07G07630, OPUNC07G10090, OPUNC07G10590, OPUNC07G10610, OPUNC07G10840, OPUNC07G12750, OPUNC07G13310, OPUNC07G13710, OPUNC07G14390, OPUNC07G14470, OPUNC07G15230, OPUNC07G15560, OPUNC07G15920, OPUNC07G16070, OPUNC07G17350, OPUNC07G17920, OPUNC07G17990, OPUNC07G18020, OPUNC07G18550, OPUNC07G19420, OPUNC07G19880,
OPUNC07G20110, OPUNC07G20870, OPUNC07G21520, OPUNC07G21930, OPUNC07G22200, OPUNC07G22220, OPUNC07G22450, OPUNC07G22840, OPUNC07G23260, OPUNC07G23300, OPUNC07G23440, OPUNC07G23480, OPUNC07G23840, OPUNC07G23880, OPUNC07G23930, OPUNC07G25660, OPUNC08G00400, OPUNC08G00500, OPUNC08G01150, OPUNC08G01180, OPUNC08G01450, OPUNC08G01790, OPUNC08G02480, OPUNC08G03050, OPUNC08G03270,
OPUNC08G03370, OPUNC08G03430, OPUNC08G04140, OPUNC08G04160, OPUNC08G04630, OPUNC08G05940, OPUNC08G06040, OPUNC08G06950, OPUNC08G07370, OPUNC08G08250, OPUNC08G09420, OPUNC08G09550, OPUNC08G10850, OPUNC08G11000, OPUNC08G11100, OPUNC08G11130, OPUNC08G12760, OPUNC08G12890, OPUNC08G14160, OPUNC08G16310, OPUNC08G16610, OPUNC08G18190, OPUNC08G18200, OPUNC08G18300, OPUNC08G18920,
OPUNC08G18970, OPUNC08G19220, OPUNC08G19740, OPUNC08G20020, OPUNC08G20610, OPUNC08G20900, OPUNC09G00420, OPUNC09G00450, OPUNC09G01300, OPUNC09G01460, OPUNC09G01630, OPUNC09G02070, OPUNC09G02240, OPUNC09G02270, OPUNC09G02300, OPUNC09G02410, OPUNC09G02500, OPUNC09G02580, OPUNC09G02790, OPUNC09G03020, OPUNC09G03880, OPUNC09G05260, OPUNC09G05320, OPUNC09G05590, OPUNC09G05610,
OPUNC09G05840, OPUNC09G05850, OPUNC09G06360, OPUNC09G06760, OPUNC09G07700, OPUNC09G09470, OPUNC09G09500, OPUNC09G10180, OPUNC09G10250, OPUNC09G10490, OPUNC09G11330, OPUNC09G11360, OPUNC09G12390, OPUNC09G12480, OPUNC09G12880, OPUNC09G13040, OPUNC09G13310, OPUNC09G13480, OPUNC09G14310, OPUNC09G15440, OPUNC09G15860, OPUNC09G17770, OPUNC09G17940, OPUNC09G18080, OPUNC09G18720,
OPUNC10G00780, OPUNC10G00950, OPUNC10G02140, OPUNC10G02970, OPUNC10G03240, OPUNC10G03800, OPUNC10G04160, OPUNC10G04290, OPUNC10G04510, OPUNC10G04550, OPUNC10G06390, OPUNC10G06880, OPUNC10G07610, OPUNC10G07790, OPUNC10G08040, OPUNC10G08860, OPUNC10G10090, OPUNC10G10410, OPUNC10G10800, OPUNC10G12130, OPUNC10G12810, OPUNC10G12870, OPUNC10G13970, OPUNC10G14500, OPUNC10G15800,
OPUNC10G15940, OPUNC10G16070, OPUNC10G16240, OPUNC10G16470, OPUNC10G16740, OPUNC10G16870, OPUNC10G16880, OPUNC10G17670, OPUNC10G18310, OPUNC11G02690, OPUNC11G04200, OPUNC11G04330, OPUNC11G04350, OPUNC11G05720, OPUNC11G05800, OPUNC11G06220, OPUNC11G06700, OPUNC11G07290, OPUNC11G07920, OPUNC11G10290, OPUNC11G10550, OPUNC11G11000, OPUNC11G12720, OPUNC11G13030, OPUNC11G13760,
OPUNC11G13770, OPUNC11G13900, OPUNC11G14480, OPUNC11G14600, OPUNC11G15390, OPUNC11G16220, OPUNC11G16670, OPUNC11G17570, OPUNC11G17810, OPUNC11G18500, OPUNC11G18680, OPUNC11G18760, OPUNC12G00050, OPUNC12G00770, OPUNC12G01830, OPUNC12G03660, OPUNC12G04240, OPUNC12G04260, OPUNC12G04460, OPUNC12G04680, OPUNC12G04760, OPUNC12G04780, OPUNC12G05930, OPUNC12G06050, OPUNC12G06350,
OPUNC12G06380, OPUNC12G06420, OPUNC12G07180, OPUNC12G07250, OPUNC12G07280, OPUNC12G07370, OPUNC12G07590, OPUNC12G07910, OPUNC12G08470, OPUNC12G08990, OPUNC12G10010, OPUNC12G11160, OPUNC12G11520, OPUNC12G11780, OPUNC12G11940, OPUNC12G12140, OPUNC12G14360, OPUNC12G14730, OPUNC12G15430, OPUNC12G15660, OPUNC12G16750, OPUNC12G16920, OPUNC12G17260, OPUNC12G17710, OPUNC12G18010,
OPUNC12G18330, OPUNC12G18340, OPUNC12G18360, OPUNC12G18510, THI1
